Dimethylallyl diphosphate biosynthesis in Acidihalobacter ferrooxydans

Class: Isoprenoid biosynthesis. Proteins placed by automatic annotation (unreviewed entries).

Sub-pathway: dimethylallyl diphosphate from (2E)-4-hydroxy-3-methylbutenyl diphosphate
Step 1 of 1: 4-hydroxy-3-methylbut-2-enyl diphosphate reductase (EC 1.17.7.4). Genes: ispH (BW247_04735, A0A1P8UF87), ispH (BW247_14190, A0A1P8UJW0)
  isopentenyl diphosphate + 2 oxidized [2Fe-2S]-[ferredoxin] + H2O = (2E)-4-hydroxy-3-methylbut-2-enyl diphosphate + 2 reduced [2Fe-2S]-[ferredoxin] + 2 H(+) [RHEA:24488]
  dimethylallyl diphosphate + 2 oxidized [2Fe-2S]-[ferredoxin] + H2O = (2E)-4-hydroxy-3-methylbut-2-enyl diphosphate + 2 reduced [2Fe-2S]-[ferredoxin] + 2 H(+) [RHEA:24825]
